Sulfur metabolism in Tetrapisispora phaffii
Subsystem of ecModel_batch_improved (Yeast-Species-GEMs, ec_Tetrapisispora_phaffii_GEM), a genome-scale metabolic model of Tetrapisispora phaffii. It holds 18 reactions and 36 genes.

1. ATP adenylyltransferase, EC 2.7.7.5, 2.7.7.53
   ADP + GTP + H+ → P1-(5'-adenosyl),P4-(5'-guanosyl) tetraphosphate + phosphate  (cytoplasm)
   Genes: G8BUA1_TETPH

2. ATP adenylyltransferase, EC 2.7.7.5, 2.7.7.53
   GDP + GTP + H+ → P(1),P(4)-bis(5'-guanosyl) tetraphosphate + phosphate  (cytoplasm)
   Genes: G8BUA1_TETPH

3. O-acetylhomoserine (thiol)-lyase, EC 2.5.1.47, 2.5.1.49
   methanethiol + O-acetyl-L-homoserine → acetate + H+ + L-methionine  (cytoplasm)
   Genes: G8BUU7_TETPH

4. sulfate adenylyltransferase (ADP), EC 2.7.7.5, 2.7.7.53
   ADP + H+ + sulphate → 5'-adenylyl sulfate + phosphate  (cytoplasm)
   Genes: G8BUA1_TETPH

5. adenylyl-sulfate kinase (No1)
   5'-adenylyl sulfate + ATP + 6.3131e-05 prot_G8BQP8 → 3'-phospho-5'-adenylyl sulfate + ADP + H+  (cytoplasm)
   Genes: G8BQP8_TETPH

6. phosphoadenylyl-sulfate reductase (thioredoxin), EC 1.8.4.8
   3'-phospho-5'-adenylyl sulfate + TRX1 → adenosine 3',5'-bismonophosphate + 2 H+ + sulphite + TRX1 disulphide  (cytoplasm)
   Genes: G8BWZ8_TETPH and G8BVE3_TETPH

7. 3',5'-bisphosphate nucleotidase, EC 3.1.3.7
   adenosine 3',5'-bismonophosphate + H2O → AMP + phosphate  (cytoplasm)
   Genes: G8C0U8_TETPH

8. sulfite reductase (NADPH2), EC 1.8.1.2
   5 H+ + 3 NADPH + sulphite → 3 H2O + hydrogen sulfide + 3 NADP(+)  (cytoplasm)
   Genes: G8BRC5_TETPH and G8BZP9_TETPH

9. cysteine synthase, EC 2.5.1.47, 2.5.1.49
   hydrogen sulfide + O-acetyl-L-serine → acetate + H+ + L-cysteine  (cytoplasm)
   Genes: G8BUU7_TETPH

10. cystathionine gamma-synthase, EC 2.5.1.48
   L-cysteine + O-acetyl-L-homoserine → acetate + H+ + L-cystathionine  (cytoplasm)
   Genes: G8BZR1_TETPH

11. O-acetylhomoserine (thiol)-lyase, EC 2.5.1.47, 2.5.1.49
   hydrogen sulfide + O-acetyl-L-homoserine → acetate + H+ + L-homocysteine  (cytoplasm)
   Genes: G8BUU7_TETPH

12. sulfate adenylyltransferase (No1)
   ATP + H+ + sulphate + 0.00018643 prot_G8BNS0 → 5'-adenylyl sulfate + diphosphate  (cytoplasm)
   Genes: G8BNS0_TETPH

13. (R)-lactate:ferricytochrome-c 2-oxidoreductase, EC 1.1.2.4, 1.1.99.-
   (R)-lactate [cytoplasm] + 2 ferricytochrome c [mitochondrion] → 2 ferrocytochrome c [mitochondrion] + pyruvate [cytoplasm]
   Genes: (G8BUK4_TETPH and G8BUM8_TETPH) or (G8BUM8_TETPH and G8BNC7_TETPH)

14. ferrocytochrome-c:oxygen oxidoreductase, EC 1.9.3.1
   ferrocytochrome c [mitochondrion] + 1.266 H+ [mitochondrion] + 0.25 oxygen [mitochondrion] → ferricytochrome c [mitochondrion] + 0.633 H+ [cytoplasm] + 0.5 H2O [mitochondrion]
   Genes: (G8BUM8_TETPH and G8BWU3_TETPH and G8BTT7_TETPH and G8BVX9_TETPH and G8BPG1_TETPH and G8BXD5_TETPH and G8BV24_TETPH) or (G8BUM8_TETPH and G8BWU3_TETPH and G8BTT7_TETPH and G8BVX8_TETPH and G8BPG1_TETPH and G8BXD5_TETPH and G8BV24_TETPH) or (G8BUM8_TETPH and G8BWU3_TETPH and G8BTT7_TETPH and G8BW25_TETPH and G8BPG1_TETPH and G8BXD5_TETPH and G8BV24_TETPH) or (G8C0R2_TETPH and G8BZZ2_TETPH and G8BV16_TETPH and G8BV88_TETPH and G8BZK7_TETPH and G8BUM0_TETPH)

15. (R)-lactate:ferricytochrome-c 2-oxidoreductase, EC 1.1.2.4, 1.1.99.-
   (R)-lactate + 2 ferricytochrome c → 2 ferrocytochrome c + pyruvate  (mitochondrion)
   Genes: G8BNC7_TETPH and G8BUM8_TETPH

16. ferrocytochrome-c:hydrogen-peroxide oxidoreductase (No1)
   2 ferrocytochrome c [mitochondrion] + hydrogen peroxide [mitochondrion] + 2.7778e-07 prot_G8BU37 [cytoplasm] + 2.7778e-07 prot_G8BUM8 [cytoplasm] → 2 ferricytochrome c [mitochondrion] + 2 H2O [mitochondrion]
   Genes: G8BUM8_TETPH and G8BU37_TETPH

17. (S)-lactate:ferricytochrome-c 2-oxidoreductase, EC 1.1.2.3
   (S)-lactate [cytoplasm] + 2 ferricytochrome c [mitochondrion] → 2 ferrocytochrome c [mitochondrion] + pyruvate [cytoplasm]
   Genes: G8BUM8_TETPH and G8BPC4_TETPH

18. ubiquinol:ferricytochrome c reductase (No1)
   2 ferricytochrome c [mitochondrion] + 1.266 H+ [mitochondrion] + ubiquinol-6 [mitochondrion] + 2.6838e-06 prot_G8BUM8 [cytoplasm] + 2.6838e-06 prot_G8BQ79 [cytoplasm] + 2.6838e-06 prot_G8BQQ0 [cytoplasm] + 2.6838e-06 prot_G8BU26 [cytoplasm] + 2.6838e-06 prot_G8BVD2 [cytoplasm] + 2.6838e-06 prot_G8BX36 [cytoplasm] + 2.6838e-06 prot_G8BY11 [cytoplasm] + 2.6838e-06 prot_G8C1L7 [cytoplasm] → 2 ferrocytochrome c [mitochondrion] + 2.532 H+ [cytoplasm] + ubiquinone-6 [mitochondrion]
   Genes: G8BY11_TETPH and G8BQ79_TETPH and G8C1L7_TETPH and G8BUM8_TETPH and G8BU26_TETPH and G8BQQ0_TETPH and G8BX36_TETPH and G8BVD2_TETPH

Genes: G8BUK4_TETPH, G8BUM8_TETPH, G8BNC7_TETPH, G8BPC4_TETPH, G8C0U8_TETPH, G8BUA1_TETPH, G8BZR1_TETPH, G8BUU7_TETPH, G8BWU3_TETPH, G8BTT7_TETPH, G8BVX9_TETPH, G8BPG1_TETPH, G8BXD5_TETPH, G8BV24_TETPH, G8BVX8_TETPH, G8BW25_TETPH, G8C0R2_TETPH, G8BZZ2_TETPH, G8BV16_TETPH, G8BV88_TETPH, G8BZK7_TETPH, G8BUM0_TETPH, G8BWZ8_TETPH, G8BVE3_TETPH, G8BRC5_TETPH, G8BZP9_TETPH, G8BQP8_TETPH, G8BU37_TETPH, G8BY11_TETPH, G8BQ79_TETPH, G8C1L7_TETPH, G8BU26_TETPH, G8BQQ0_TETPH, G8BX36_TETPH, G8BVD2_TETPH, G8BNS0_TETPH